Ubiquinone biosynthesis in Trichoderma asperellum CBS 433.97

Class: Cofactor biosynthesis. Proteins placed by automatic annotation (unreviewed entries).

Member: 2-methoxy-6-polyprenyl-1,4-benzoquinol methylase (EC 2.1.1.201). Genes: COQ5 (M441DRAFT_23126, A0A2T3ZQZ3)
  a 2-methoxy-6-(all-trans-polyprenyl)benzene-1,4-diol + S-adenosyl-L-methionine = a 5-methoxy-2-methyl-3-(all-trans-polyprenyl)benzene-1,4-diol + S-adenosyl-L-homocysteine + H(+) [RHEA:28286]
Member: 3-demethylubiquinol 3-O-methyltransferase (EC 2.1.1.64); polyprenyldihydroxybenzoate methyltransferase (EC 2.1.1.114). Genes: COQ3 (M441DRAFT_133612, A0A2T3ZHD7)
  a 3-demethylubiquinol + S-adenosyl-L-methionine = a ubiquinol + S-adenosyl-L-homocysteine + H(+) [RHEA:44380]
  a 3-demethylubiquinone + S-adenosyl-L-methionine = a ubiquinone + S-adenosyl-L-homocysteine [RHEA:81215]
  a 3,4-dihydroxy-5-(all-trans-polyprenyl)benzoate + S-adenosyl-L-methionine = a 4-hydroxy-3-methoxy-5-(all-trans-polyprenyl)benzoate + S-adenosyl-L-homocysteine + H(+) [RHEA:44452]
Member: 4-hydroxybenzoate polyprenyltransferase (EC 2.5.1.39). Genes: M441DRAFT_70860 (A0A2T3Z4T8)
  an all-trans-polyprenyl diphosphate + 4-hydroxybenzoate = a 4-hydroxy-3-(all-trans-polyprenyl)benzoate + diphosphate [RHEA:44504]
Member: 3-demethoxyubiquinol 3-hydroxylase (EC 1.14.99.60). Genes: COQ7 (M441DRAFT_144878, A0A2T3Z2V6)
  a 5-methoxy-2-methyl-3-(all-trans-polyprenyl)benzene-1,4-diol + AH2 + O2 = a 3-demethylubiquinol + A + H2O [RHEA:50908]
Member: 4-hydroxy-3-methoxy-5-polyprenylbenzoate decarboxylase (EC 4.1.1.130). Genes: COQ4 (M441DRAFT_54270, A0A2T3ZK60)
  a 4-hydroxy-3-methoxy-5-(all-trans-polyprenyl)benzoate + H(+) = a 2-methoxy-6-(all-trans-polyprenyl)phenol + CO2 [RHEA:81179]
Member: 4-hydroxy-3-polyprenylbenzoate 5-hydroxylase (EC 1.14.15.45); 2-methoxy-6-polyprenylphenol 4-hydroxylase (EC 1.14.15.46). Genes: COQ6 (M441DRAFT_63983, A0A2T3ZPK1)
  a 4-hydroxy-3-(all-trans-polyprenyl)benzoate + 2 reduced [2Fe-2S]-[ferredoxin] + O2 + 2 H(+) = a 3,4-dihydroxy-5-(all-trans-polyprenyl)benzoate + 2 oxidized [2Fe-2S]-[ferredoxin] + H2O [RHEA:81195]
  a 2-methoxy-6-(all-trans-polyprenyl)phenol + 2 reduced [2Fe-2S]-[ferredoxin] + O2 + 2 H(+) = a 2-methoxy-6-(all-trans-polyprenyl)benzene-1,4-diol + 2 oxidized [2Fe-2S]-[ferredoxin] + H2O [RHEA:81183]
Other members. Genes: M441DRAFT_44774 (A0A2T3ZIW6)
